A KEGG organism pathway
Organism: Nakamurella multipartita (Prokaryotes > Bacteria > Actinomycetota > Nakamurella)
The steps and any description are KEGG's general ones. This genome's genes are matched to them by orthology.

Reactions:
* 3-Hydroxy-3-(4-methylpent-3-en-1-yl)glutaryl-CoA => 7-Methyl-3-oxo-6-octenoyl-CoA. 3-Hydroxy-3-(4-methylpent-3-en-1-yl)glutaryl-CoA <=> 7-Methyl-3-oxo-6-octenoyl-CoA + Acetate (R08090, EC 4.1.3.4). Catalysed by hydroxymethylglutaryl-CoA lyase: Namu_0348, Namu_4266.
* 7-Methyl-3-oxo-6-octenoyl-CoA => 5-Methylhex-4-enoyl-CoA. 7-Methyl-3-oxo-6-octenoyl-CoA + CoA <=> 5-Methylhex-4-enoyl-CoA + Acetyl-CoA (R08091, EC 2.3.1.16). Catalysed by acetyl-CoA acyltransferase: Namu_3548, Namu_5371.
* 5-Methyl-3-oxo-4-hexenoyl-CoA => 3-Methylcrotonyl-CoA. 5-Methyl-3-oxo-4-hexenoyl-CoA + CoA <=> 3-Methylcrotonyl-CoA + Acetyl-CoA (R08095, EC 2.3.1.16). Catalysed by acetyl-CoA acyltransferase: Namu_3548, Namu_5371.

Name of this pathway: Pinene, camphor and geraniol degradation - Nakamurella multipartita
KEGG pathway nml00907
Class: Metabolism > Metabolism of terpenoids and polyketides
